Glycine biosynthesis in Paludifilum halophilum

Class: Amino-acid biosynthesis. Proteins placed by automatic annotation (unreviewed entries).

Sub-pathway: glycine from L-serine
Step 1 of 1: glycine hydroxymethyltransferase (EC 2.1.2.1). Genes: glyA (CHM34_07760, A0A235B6S9), glyA (CHM34_04950, A0A235BA25)
  (6R)-5,10-methylene-5,6,7,8-tetrahydrofolate + glycine + H2O = (6S)-5,6,7,8-tetrahydrofolate + L-serine [RHEA:15481]
